Pathway: DNA replication - Companilactobacillus heilongjiangensis
KEGG pathway lhi03030
Organism: Companilactobacillus heilongjiangensis (Prokaryotes > Bacteria > Bacilli > Companilactobacillus)
The steps and any description are KEGG's general ones. This genome's genes are matched to them by orthology.
Class: Genetic Information Processing > Replication and repair

Genes:
* JP39_03110: DNA polymerase III subunit alpha [K02342; EC 2.7.7.7]
* dnaE (JP39_05375): DNA polymerase III [K02337; EC 2.7.7.7]
* polC (JP39_06605): DNA polymerase III [K03763; EC 2.7.7.7]
* JP39_02480: DNA polymerase III subunit gamma/tau [K02343; EC 2.7.7.7]
* JP39_02510: DNA polymerase III subunit delta' [K02341; EC 2.7.7.7]
* JP39_04890: DNA polymerase III subunit delta [K02340; EC 2.7.7.7]
* JP39_11810: DNA polymerase III subunit beta [K02338; EC 2.7.7.7]
* JP39_11745: DNA helicase [K02314; EC 5.6.2.3]
* JP39_05945: DNA primase [K02316; EC 2.7.7.101]
* JP39_11775: single-stranded DNA-binding protein [K03111]
* JP39_00815: RNase HI [K03469; EC 3.1.26.4]
* JP39_05765: ribonuclease H [K03469; EC 3.1.26.4]
* JP39_05540: ribonuclease HII [K03470; EC 3.1.26.4]
* JP39_07325: DNA polymerase I [K02335; EC 2.7.7.7]
* ligA (JP39_08960): aromatic ring-opening dioxygenase LigA [K01972; EC 6.5.1.2]
